Organism: Penicillium roqueforti FM164. Proteins placed by automatic annotation (unreviewed entries).

Sub-pathway: XMP from IMP
Step 1 of 1: IMP dehydrogenase (EC 1.1.1.205). Genes: gua1 (PROQFM164_S03g000219, W6QAM8)
  IMP + NAD(+) + H2O = XMP + NADH + H(+) [RHEA:11708]

Pathway: XMP biosynthesis via de novo pathway (purine metabolism) in Penicillium roqueforti FM164.
